Thiamine metabolism - Amylibacter sp. IMCC11727
KEGG pathway amyl00730
Organism: Amylibacter sp. IMCC11727 (Prokaryotes > Bacteria > Alphaproteobacteria > Amylibacter)
Projected from a reference pathway through KEGG orthologs, so not all of it need apply to this organism.
Only part of this genome's gene assignments is listed here.
Class: Metabolism > Metabolism of cofactors and vitamins

Reactions
Thiamine => Thiamin diphosphate. ATP + Thiamine <=> AMP + Thiamin diphosphate (R00619, EC 2.7.6.2). Catalysed by thiamine pyrophosphokinase: QBD29_10660.
Thiamin diphosphate => Thiamin triphosphate. Thiamin diphosphate + ADP <=> Thiamin triphosphate + AMP (R11319, EC 2.7.4.3). Catalysed by adenylate kinase: QBD29_03415.
D-Glyceraldehyde 3-phosphate + Pyruvate => 1-Deoxy-D-xylulose 5-phosphate. Pyruvate + D-Glyceraldehyde 3-phosphate <=> 1-Deoxy-D-xylulose 5-phosphate + CO2 (R05636, EC 2.2.1.7). Catalysed by 1-deoxy-D-xylulose-5-phosphate synthase: dxs (QBD29_00595).
